Ighv1-81
Organism: Mus musculus (translated from human by orthology)
Evidence: text mining, prediction, high-throughput screens or automatic expansion of pathway diagrams; not curated as such by hand
Identifier: A0A075B5Y4

Text-mined or predicted regulation:
Runx1 regulates transcription of Ighv1-81 [PAZAR, DoRothEA confidence D; PMID 20019798]
Transcription factors without a cited paper, each regulates transcription of Ighv1-81: Ctcf, Egr1, Ets1, Foxa1, Tal1, Tfap2c [PAZAR, DoRothEA confidence D]